A KEGG organism pathway
Organism: Chitinophaga oryzae (Prokaryotes > Bacteria > Bacteroidota > Chitinophaga)
The steps and any description are KEGG's general ones. This genome's genes are matched to them by orthology.

Reactions:
- L-Glutamate => gamma-L-Glutamyl-L-cysteine. ATP + L-Glutamate + L-Cysteine <=> ADP + Orthophosphate + gamma-L-Glutamyl-L-cysteine (R00894, EC 6.3.2.2). Catalysed by glutamate---cysteine ligase / carboxylate-amine ligase: HF329_00995.
- 5-Oxoproline => L-Glutamate. ATP + 5-Oxoproline + 2 H2O <=> ADP + Orthophosphate + L-Glutamate (R00251, EC 3.5.2.9). Catalysed by 5-oxoprolinase (ATP-hydrolysing) subunit A: HF329_01980.
- Glutathione => Glutathione disulfide. Hydrogen peroxide + 2 Glutathione <=> Glutathione disulfide + 2 H2O (R00274, EC 1.11.1.9). Catalysed by glutathione peroxidase: HF329_24625.
- Glutathione => Cys-Gly + L-Glutamate. Glutathione + H2O <=> Cys-Gly + L-Glutamate (R00494, EC 3.4.19.13). Catalysed by gamma-glutamyltranspeptidase / glutathione hydrolase: ggt (HF329_01050), HF329_32550.
- Cys-Gly => Glycine + L-Cysteine. Cys-Gly + H2O <=> L-Cysteine + Glycine (R00899, EC 3.4.11.2, 3.4.13.-). Catalysed by aminopeptidase N: HF329_22205; dipeptidase D: HF329_12635.
- Glutathione + L-Amino acid => (5-L-Glutamyl)-L-amino acid + Cys-Gly. Glutathione + L-Amino acid <=> Cys-Gly + (5-L-Glutamyl)-L-amino acid (R01262, EC 2.3.2.2). Catalysed by gamma-glutamyltranspeptidase / glutathione hydrolase: ggt, HF329_32550.
- R-S-Glutathione => R-S-Cysteinylglycine + L-Glutamate. R-S-Glutathione + H2O <=> R-S-Cysteinylglycine + L-Glutamate (R03916, EC 2.3.2.2). Catalysed by gamma-glutamyltranspeptidase / glutathione hydrolase: ggt, HF329_32550.
- R-S-Cysteinylglycine => S-Substituted L-cysteine + Glycine. R-S-Cysteinylglycine + H2O <=> S-Substituted L-cysteine + Glycine (R04951, EC 3.4.11.2, 3.4.13.-). Catalysed by aminopeptidase N: HF329_22205; dipeptidase D: HF329_12635.
- NADP+ => NADPH. Isocitrate + NADP+ <=> 2-Oxoglutarate + CO2 + NADPH + H+ (R00267, EC 1.1.1.42). Catalysed by isocitrate dehydrogenase: HF329_31425, icd (HF329_31430).
- NADP+ => NADPH. 6-Phospho-D-gluconate + NADP+ <=> D-Ribulose 5-phosphate + CO2 + NADPH + H+ (R01528, EC 1.1.1.44). Catalysed by 6-phosphogluconate dehydrogenase: gndA (HF329_21760).
- NADP+ => NADPH. beta-D-Glucose 6-phosphate + NADP+ <=> D-Glucono-1,5-lactone 6-phosphate + NADPH + H+ (R02736, EC 1.1.1.363, 1.1.1.49). Catalysed by glucose-6-phosphate 1-dehydrogenase: zwf (HF329_17885), zwf (HF329_21755).
- Putrescine => Spermidine. S-Adenosylmethioninamine + Putrescine <=> 5'-Methylthioadenosine + Spermidine (R01920, EC 2.5.1.16). Catalysed by spermidine synthase: HF329_32950.
- Cadaverine => Aminopropylcadaverine. S-Adenosylmethioninamine + Cadaverine <=> 5'-Methylthioadenosine + Aminopropylcadaverine (R08359, EC 2.5.1.16). Catalysed by spermidine synthase: HF329_32950.

This pathway is Glutathione metabolism - Chitinophaga oryzae.
KEGG pathway coy00480
Class: Metabolism > Metabolism of other amino acids
